[NiFe] hydrogenase maturation in Klebsiella michiganensis KCTC 1686

Class: Protein modification. Proteins placed by automatic annotation (unreviewed entries).

Member. Genes: KOX_00630 (A0A0H3H065)
  C-terminal L-cysteinyl-[HypE protein] + carbamoyl phosphate + ATP + H2O = C-terminal S-carboxamide-L-cysteinyl-[HypE protein] + AMP + phosphate + diphosphate + H(+) [RHEA:55636]
Other members. Genes: KOX_00715 (A0A0H3H080)
